One subsystem of EMBL GEMs Microbacterium oxydans, a genome-scale metabolic model of Microbacterium oxydans: 7 reactions and 6 genes.
The model file names no subsystems; reactions are grouped by the subsystem or pathway that their identifiers have in BiGG, VMH, KEGG or MetaCyc, so a group may be only a fragment of its pathway.

1. Acetylornithine deacetylase, EC 3.5.1.14, 3.5.1.16
   N2-Acetyl-L-ornithine + H2O => Acetate + L Ornithine  (cytosol)
   Genes: WP_091036290.1

2. Ornithine transaminase, EC 2.6.1.13
   2-Oxoglutarate + L Ornithine => L-Glutamate + L-Glutamate 5-semialdehyde  (cytosol)
   Genes: WP_091032248.1

3. Arginase, EC 3.5.3.1
   L-Arginine + H2O => Urea + L Ornithine  (cytosol)
   Genes: WP_091033823.1

4. Imidazolonepropionase, EC 3.5.2, 3.5.2.7
   H2O + 4-Imidazolone-5-propanoate => N-Formimidoyl-L-glutamate  (cytosol)
   Genes: WP_091031263.1

5. Formimidoylglutamase, EC 3.5.3.8
   H2O + N-Formimidoyl-L-glutamate => L-Glutamate + Formamide  (cytosol)
   Genes: WP_091031260.1

6. 5 deoxyribos 5 ylhomocysteinase, EC 4.4.1.21
   H2O + S-Ribosyl-L-homocysteine => L-Homocysteine + D-Ribose  (cytosol)

7. Tryptophanase  L cysteine, EC 4.4.1.1, 4.4.1.28, 4.4.1.8
   L-Cysteine + H2O => H+ + Hydrogen sulfide + Ammonium + Pyruvate  (cytosol)
   Genes: WP_091032453.1

Subsystem: Amino acids and related molecules